# Protein biosynthesis > ribosome biogenesis > large ribosomal subunit (LSU) > LSU proteome > component RPL29

Organism: Populus trichocarpa
Source: MapMan bin assignment (PLAZA 5.0)

Genes assigned to this bin (3):
- LOC7471116 (60S ribosomal protein L29-1)
- LOC7482267 (60S ribosomal protein L29-1)
- LOC7481396 (60S ribosomal protein L29-1)

Identifier: 17.1.2.1.30
Parent bin: Protein biosynthesis > ribosome biogenesis > large ribosomal subunit (LSU) > LSU proteome
